Pathway: Nitrotoluene degradation - Clostridium sp. AWRP
KEGG pathway clos00633
Organism: Clostridium sp. AWRP (Prokaryotes > Bacteria > Clostridia > Clostridium)
The steps and any description are KEGG's general ones. This genome's genes are matched to them by orthology.
Class: Metabolism > Xenobiotics biodegradation and metabolism

Reactions:
* 2,4-Diamino-6-nitrotoluene <=> 2,4-Diamino-6-hydroxylaminotoluene (R08034, EC 1.12.99.6, 1.2.7.4). Catalysed by anaerobic carbon-monoxide dehydrogenase iron sulfur subunit: DMR38_04280, DMR38_12180, DMR38_11675; anaerobic carbon-monoxide dehydrogenase catalytic subunit: cooS (DMR38_04285), cooS (DMR38_08960), cooS (DMR38_18780), cooS (DMR38_21405); hydrogenase large subunit: DMR38_14570; hydrogenase small subunit: DMR38_14575.
